Organism: Shewanella psychrophila. Proteins placed by automatic annotation (unreviewed entries).

Sub-pathway: D-alanine from L-alanine
Step 1 of 1: alanine racemase (EC 5.1.1.1). Genes: Sps_05173 (A0A1S6HXP5)
  L-alanine = D-alanine [RHEA:20249]

Pathway: D-alanine biosynthesis (amino-acid biosynthesis) in Shewanella psychrophila.
